One carbon pool by folate - Cylindrospermum stagnale
KEGG pathway csg00670
Organism: Cylindrospermum stagnale (Prokaryotes > Bacteria > Cyanobacteriota > Cylindrospermum)
The steps and any description are KEGG's general ones. This genome's genes are matched to them by orthology.
Class: Metabolism > Metabolism of cofactors and vitamins

Methionine degradation (module M00035, complete in this genome):
(1) L-Methionine => S-Adenosyl-L-methionine. Orthophosphate + Diphosphate + S-Adenosyl-L-methionine <=> ATP + L-Methionine + H2O (R00177, EC 2.5.1.6). Catalysed by S-adenosylmethionine synthetase: Cylst_1487, Cylst_3491.
(2) S-Adenosyl-L-methionine => S-Adenosyl-L-homocysteine. S-Adenosyl-L-methionine + DNA cytosine <=> S-Adenosyl-L-homocysteine + 5-Methylcytosine in DNA (R04858, EC 2.1.1.37). Catalysed by DNA (cytosine-5)-methyltransferase 1: Cylst_1715, Cylst_3000, Cylst_3068, Cylst_6325.
(3) S-Adenosyl-L-homocysteine => L-Homocysteine. S-Adenosyl-L-homocysteine + H2O <=> Adenosine + L-Homocysteine (R00192, EC 3.13.2.1). Catalysed by adenosylhomocysteinase: Cylst_4714.
(4) L-Serine + L-Homocysteine => L-Cystathionine. L-Serine + L-Homocysteine <=> L-Cystathionine + H2O (R01290, EC 4.2.1.22). Catalysed by cystathionine beta-synthase: Cylst_0490.

C1-unit interconversion, prokaryotes (module M00140, partly present):
(1) Tetrahydrofolate <=> 5,10-Methylenetetrahydrofolate. 5,10-Methylenetetrahydrofolate + Glycine + H2O <=> Tetrahydrofolate + L-Serine (R00945, EC 2.1.2.1). Catalysed by glycine hydroxymethyltransferase: Cylst_3198.
(2) 5,10-Methylenetetrahydrofolate <=> 5,10-Methenyltetrahydrofolate. 5,10-Methylenetetrahydrofolate + NADP+ <=> 5,10-Methenyltetrahydrofolate + NADPH (R01220, EC 1.5.1.5). Catalysed by methylenetetrahydrofolate dehydrogenase (NADP+) / methenyltetrahydrofolate cyclohydrolase: Cylst_1608.
(3) 5,10-Methenyltetrahydrofolate <=> 10-Formyltetrahydrofolate. 5,10-Methenyltetrahydrofolate + H2O <=> 10-Formyltetrahydrofolate + H+ (R01655, EC 3.5.4.9). Catalysed by methylenetetrahydrofolate dehydrogenase (NADP+) / methenyltetrahydrofolate cyclohydrolase: Cylst_1608.
(4) 10-Formyltetrahydrofolate <=> Tetrahydrofolate. Reaction R00943. No gene is listed for this step.

Further reactions:
  L-Cystathionine => L-Cysteine. L-Cystathionine + H2O <=> L-Cysteine + Ammonia + 2-Oxobutanoate (R01001, EC 4.4.1.1). Catalysed by cystathionine gamma-lyase: Cylst_0489.
  5-Methyltetrahydrofolate <=> Tetrahydrofolate. 5-Methyltetrahydrofolate + L-Homocysteine <=> Tetrahydrofolate + L-Methionine (R00946, EC 2.1.1.13). Catalysed by 5-methyltetrahydrofolate--homocysteine methyltransferase: Cylst_5636.
  Tetrahydrofolate <=> 5,10-Methylenetetrahydrofolate. [Protein]-S8-aminomethyldihydrolipoyllysine + Tetrahydrofolate <=> Dihydrolipoylprotein + 5,10-Methylenetetrahydrofolate + Ammonia (R04125, EC 2.1.2.10). Catalysed by glycine cleavage system T protein (aminomethyltransferase): Cylst_4459.
  5,10-Methylenetetrahydrofolate <=> Dihydrofolate. dUMP + 5,10-Methylenetetrahydrofolate <=> Dihydrofolate + dTMP (R02101, EC 2.1.1.45). Catalysed by thymidylate synthase: Cylst_0081.
  Dihydrofolate <=> Tetrahydrofolate. Tetrahydrofolate + NAD+ <=> Dihydrofolate + NADH + H+ (R00936, EC 1.5.1.3). Catalysed by dihydrofolate reductase: Cylst_0455.
  Dihydrofolate <=> Tetrahydrofolate. Tetrahydrofolate + NADP+ <=> Dihydrofolate + NADPH + H+ (R00939, EC 1.5.1.3). Catalysed by dihydrofolate reductase: Cylst_0455.
  5,10-Methylenetetrahydrofolate => 5-Methyltetrahydrofolate. 5-Methyltetrahydrofolate + NAD+ <=> 5,10-Methylenetetrahydrofolate + NADH + H+ (R07168, EC 1.5.1.54). Catalysed by methylenetetrahydrofolate reductase (NADH): Cylst_3910.
  5,10-Methenyltetrahydrofolate => Folinic acid. Folinic acid <=> 5,10-Methenyltetrahydrofolate + H2O (R02300, EC 2.1.2.10). Catalysed by glycine cleavage system T protein (aminomethyltransferase): Cylst_4459.
  Folinic acid => 5,10-Methenyltetrahydrofolate. ATP + Folinic acid + H+ <=> ADP + Orthophosphate + 5,10-Methenyltetrahydrofolate (R02301, EC 6.3.3.2). Catalysed by 5-formyltetrahydrofolate cyclo-ligase: Cylst_3650.
  5,10-Methenyltetrahydrofolate => Tetrahydrofolate. 5'-Phosphoribosylglycinamide + 5,10-Methenyltetrahydrofolate + H2O <=> 5'-Phosphoribosyl-N-formylglycinamide + Tetrahydrofolate (R04326, EC 2.1.2.2). Catalysed by phosphoribosylglycinamide formyltransferase 1: Cylst_1324.
  10-Formyltetrahydrofolate => Tetrahydrofolate. 10-Formyltetrahydrofolate + H2O <=> Formate + Tetrahydrofolate (R00944, EC 3.5.1.10). Catalysed by formyltetrahydrofolate deformylase: Cylst_1536.
  10-Formyltetrahydrofolate <=> Tetrahydrofolate. 10-Formyltetrahydrofolate + 5'-Phosphoribosylglycinamide <=> Tetrahydrofolate + 5'-Phosphoribosyl-N-formylglycinamide (R04325, EC 2.1.2.2). Catalysed by phosphoribosylglycinamide formyltransferase 1: Cylst_1324.
  10-Formyltetrahydrofolate <=> Tetrahydrofolate. 10-Formyltetrahydrofolate + 1-(5'-Phosphoribosyl)-5-amino-4-imidazolecarboxamide <=> Tetrahydrofolate + 1-(5'-Phosphoribosyl)-5-formamido-4-imidazolecarboxamide (R04560, EC 2.1.2.3). Catalysed by phosphoribosylaminoimidazolecarboxamide formyltransferase / IMP cyclohydrolase: Cylst_0947.
  Folate => Tetrahydrofolate. Tetrahydrofolate + 2 NAD+ <=> Folate + 2 NADH + 2 H+ (R00937, EC 1.5.1.3). Catalysed by dihydrofolate reductase: Cylst_0455.
  Folate => Tetrahydrofolate. Tetrahydrofolate + 2 NADP+ <=> Folate + 2 NADPH + 2 H+ (R00940, EC 1.5.1.3). Catalysed by dihydrofolate reductase: Cylst_0455.
  Folate <=> Dihydrofolate. Dihydrofolate + NAD+ <=> Folate + NADH + H+ (R02235, EC 1.5.1.3). Catalysed by dihydrofolate reductase: Cylst_0455.
  Folate <=> Dihydrofolate. Dihydrofolate + NADP+ <=> Folate + NADPH + H+ (R02236, EC 1.5.1.3). Catalysed by dihydrofolate reductase: Cylst_0455.

Other genes on the map:
  Cylst_4457: glycine dehydrogenase, decarboxylating [K00281; EC 1.4.4.2]
  Cylst_1946: dihydrolipoamide dehydrogenase [K00382; EC 1.8.1.4]
  Cylst_4458: glycine cleavage system H protein [K02437]

Modules complete in this genome:
  Methionine degradation (M00035)
  Cysteine biosynthesis, homocysteine + serine => cysteine (M00338)
  Glycine cleavage system (M00621)
